FoF1-type ATP synthase in Desulfobacula toluolica Tol2

Genome GCF_000307105.1 (Thermodesulfobacteriota); 9 of 12 orthologous groups present.

- AtpA, FoF1-type ATP synthase, alpha subunit (COG0056; EC 7.1.2.2): TOL2_RS10565 (WP_014957463.1, 504 aa)
  ATP + H2O + 4 H(+)(in) = ADP + phosphate + 5 H(+)(out)
- AtpD, FoF1-type ATP synthase, beta subunit (COG0055; EC 7.1.2.2): TOL2_RS10575 (WP_014957465.1, 468 aa)
  ATP + H2O + 4 H(+)(in) = ADP + phosphate + 5 H(+)(out)
- AtpG, FoF1-type ATP synthase, gamma subunit (COG0224; EC 7.1.2.2): TOL2_RS10570 (WP_014957464.1, 297 aa)
  ATP + H2O + 4 H(+)(in) = ADP + phosphate + 5 H(+)(out)
- AtpH, FoF1-type ATP synthase, delta subunit (COG0712; EC 7.1.2.2): TOL2_RS10560 (WP_014957462.1, 183 aa)
  ATP + H2O + 4 H(+)(in) = ADP + phosphate + 5 H(+)(out)
- AtpC, FoF1-type ATP synthase, epsilon subunit (COG0355; EC 7.1.2.2): TOL2_RS10580 (WP_014957466.1, 135 aa)
  ATP + H2O + 4 H(+)(in) = ADP + phosphate + 5 H(+)(out)
- AtpB, FoF1-type ATP synthase, membrane subunit a (COG0356; EC 7.1.2.2): TOL2_RS09825 (WP_014957337.1, 229 aa)
  ATP + H2O + 4 H(+)(in) = ADP + phosphate + 5 H(+)(out)
- AtpF, FoF1-type ATP synthase, membrane subunit b or b' (COG0711; EC 7.1.2.2): TOL2_RS10550 (WP_014957460.1, 143 aa), TOL2_RS10555 (WP_014957461.1, 196 aa)
  ATP + H2O + 4 H(+)(in) = ADP + phosphate + 5 H(+)(out)
- AtpE, FoF1-type ATP synthase, membrane subunit c/Archaeal/vacuolar-type H+-ATPase, subunit K (COG0636; EC 7.1.2.2): TOL2_RS09830 (WP_014957338.1, 89 aa)
  ATP + H2O + 4 H(+)(in) = ADP + phosphate + 5 H(+)(out)
- AtpZ, FoF1-type ATP synthase AtpZ/Atp1/AtpQ subunit, putative Ca2+/Mg2+ transporter (COG5336; EC 7.1.2.2): TOL2_RS09815 (WP_014957335.1, 72 aa)
  ATP + H2O + 4 H(+)(in) = ADP + phosphate + 5 H(+)(out)
Not found in this genome: AtpI (COG3312), Atp1 (COG5756), AtpR (COG5757)
